(R)-pantothenate biosynthesis in Tropicibacter naphthalenivorans

Class: Cofactor biosynthesis. Proteins placed by automatic annotation (unreviewed entries).

Sub-pathway: (R)-pantoate from 3-methyl-2-oxobutanoate
Step 1 of 2: 3-methyl-2-oxobutanoate hydroxymethyltransferase (EC 2.1.2.11). Genes: panB_1 (TRN7648_00213, A0A0P1GHB5)
  (6R)-5,10-methylene-5,6,7,8-tetrahydrofolate + 3-methyl-2-oxobutanoate + H2O = 2-dehydropantoate + (6S)-5,6,7,8-tetrahydrofolate [RHEA:11824]
Step 2 of 2: 2-dehydropantoate 2-reductase (EC 1.1.1.169). Genes: TRN7648_02511 (A0A0P1GE77)
  (R)-pantoate + NADP(+) = 2-dehydropantoate + NADPH + H(+) [RHEA:16233]

Sub-pathway: (R)-pantothenate from (R)-pantoate and beta-alanine
Step 1 of 1: pantoate--beta-alanine ligase (AMP-forming) (EC 6.3.2.1). Genes: panC (TRN7648_00214, A0A0N7LYJ3)
  (R)-pantoate + beta-alanine + ATP = (R)-pantothenate + AMP + diphosphate + H(+) [RHEA:10912]
